Fructose and mannose metabolism in Bacteroides propionicifaciens DSM 19291 JCM 14649
Subsystem of AGORA2 Bacteroides propionicifaciens DSM 19291 JCM 14649, a genome-scale metabolic model of Bacteroides propionicifaciens DSM 19291 JCM 14649, version 2.01. It holds 9 reactions and 8 genes.

reaction | equation | compartment | EC | gene rule | PMID
FBA2: D-Fructose 1-Phosphate D-Glyceraldehyde-3-Phosphate-Lyase | D-Fructose 1-phosphate <-> Dihydroxyacetone phosphate + D-Glyceraldehyde | cytosol | 4.1.2.13 | JCM14649_RS05240 | -
RMPA: Rhamnulose-1-phosphate aldolase | L-Rhamnulose 1-phosphate <-> Dihydroxyacetone phosphate + (S)-lactaldehyde | cytosol | 4.1.2.19 | JCM14649_RS03225 | -
MAN1PT2: Mannose-1-Phosphate Guanylyltransferase (GDP) | GDP + H+ + D-Mannose 1-phosphate -> GDP-alpha-D-mannose(2-) + phosphate | cytosol | 2.7.7.22 | JCM14649_RS01220 | -
GMAND: GDP-D-Mannose Dehydratase | GDP-alpha-D-mannose(2-) -> GDP-4-dehydro-6-deoxy-alpha-D-mannose(2-) + H2O | cytosol | 4.2.1.47 | JCM14649_RS08205 | -
GFUCS: GDP-L-Fucose Synthase | GDP-4-dehydro-6-deoxy-alpha-D-mannose(2-) + H+ + NADPH -> GDP-L-fucose(2-) + NADP+ | cytosol | 1.1.1.271 | JCM14649_RS08210 | -
MANAD_D: D-mannitol dehydrogenase | D-Mannitol + NAD+ <-> D-Fructose + H+ + NADH | cytosol | 1.1.1.67, 1.1.1.11 | JCM14649_RS10100 | -
HEX7: Hexokinase (D-Fructose:ATP) | ATP + D-Fructose -> ADP + D-Fructose 6-phosphate + H+ | cytosol | 2.7.1.1, 2.7.1.4 | - | -
MAN6PI: Mannose-6-Phosphate Isomerase | D-Mannose 6-phosphate <-> D-Fructose 6-phosphate | cytosol | 5.3.1.8 | JCM14649_RS08680 | -
PMANM: Phosphomannomutase | D-Mannose 1-phosphate <-> D-Mannose 6-phosphate | cytosol | 5.4.2.8 | JCM14649_RS02735 | -